tRNA processing in Chondrus crispus
Subsystem of ccrgem Chondrus 1.3, a genome-scale metabolic model of Chondrus crispus. It holds 6 reactions and 3 genes.

reaction | equation | compartment | EC | gene rule | PMID
RNase P | H2O + a tRNA precursor with a 5' extension and a short 3' extension -> a tRNA fragment + a tRNA precursor with a short 3' extension | cytosol | - | CHC_T00004542001_1 | -
ribonuclease E | H2O + a polycistronic tRNA precursor -> a polycistronic tRNA precursor + a tRNA precursor with a 5' extension and a long 3' trailer | cytosol | - | rne [CHC_120] | -
ribonuclease E | a polycistronic tRNA precursor + H2O -> a polycistronic tRNA precursor + a tRNA precursor with a 5' extension and a short 3' extension | cytosol | - | rne [CHC_120] | -
RXN0-6479 | H2O + a tRNA precursor with a 5' extension and a long 3' trailer -> a nucleoside 5'-monophosphate + a tRNA precursor with a 5' extension and a short 3' extension | cytosol | - | CHC_T00003097001_1 | -
5'-exoribonuclease (misleading) | a tRNA precursor with a 5' extension and a long 3' trailer + H2O -> a ribonucleoside 5'-monophosphate + a tRNA precursor with a 5' extension | cytosol | - | CHC_T00003097001_1 | -
RXN0-6480 | H2O + a tRNA precursor with a 5' extension -> an uncharged tRNA + a tRNA fragment | cytosol | - | CHC_T00004542001_1 | -